Protein modification > cysteine disulfide formation > chloroplast
Setaria viridis, MapMan bin assignment (PLAZA 5.0)

Identifier: 18.12.2
Parent bin: Protein modification > cysteine disulfide formation
Child terms with annotated genes: Protein modification > cysteine disulfide formation > chloroplast > thiol-disulfide oxidoreductase (LTO1) (1); Protein modification > cysteine disulfide formation > chloroplast > protein disulfide isomerase (LQY1) (1); Protein modification > cysteine disulfide formation > chloroplast > protein disulfide isomerase (SCO2/CYO1) (1)

Protein modification > cysteine disulfide formation > chloroplast > thiol-disulfide oxidoreductase (LTO1) (1):
LOC117836663

Protein modification > cysteine disulfide formation > chloroplast > protein disulfide isomerase (LQY1) (1):
LOC117846342

Protein modification > cysteine disulfide formation > chloroplast > protein disulfide isomerase (SCO2/CYO1) (1):
- LOC117844714 (protein disulfide-isomerase SCO2)
